Cofactor and Prosthetic Group Biosynthesis in Desulfotomaculum aeronauticum DSM 10349
Subsystem of EMBL GEMs Desulfotomaculum aeronauticum DSM 10349, a genome-scale metabolic model of Desulfotomaculum aeronauticum DSM 10349. It holds 113 reactions and 101 genes.
The model file names no subsystems; reactions are grouped by the subsystem or pathway that their identifiers have in BiGG, VMH, KEGG or MetaCyc, so a group may be only a fragment of its pathway.

- Apoprotein + CoA → Acyl carrier protein + H+ + Adenosine 3',5'-bisphosphate in the cytosol. Acyl-carrier protein synthase (EC 2.7.8.7), encoded by WP_072915375.1.
- Chorismate + L-Glutamine → 4-amino-4-deoxychorismate + L-Glutamate in the cytosol. 4-amino-4-deoxychorismate synthase (EC 2.6.1.85), encoded by WP_072913022.1.
- 4-amino-4-deoxychorismate → 4-Aminobenzoate + H+ + Pyruvate in the cytosol. 4-aminobenzoate synthase (EC 4.1.3.38), encoded by WP_072911001.1 or WP_072913022.1.
- 4-Aminobenzoate + 6-hydroxymethyl-dihydropterin pyrophosphate → Dihydropteroate + Diphosphate in the cytosol. Dihydropteroate synthase (EC 2.5.1.15), encoded by WP_072917801.1.
- ATP + Dihydropteroate + L-Glutamate → ADP + 7,8-Dihydrofolate + H+ + Phosphate in the cytosol. Dihydrofolate synthase (EC 6.3.2.17), encoded by WP_072914992.1.
- 7,8-Dihydrofolate + H+ + NADPH ⇌ NADP+ + 5,6,7,8-Tetrahydrofolate in the cytosol. Dihydrofolate reductase (EC 1.5.1.3), no gene assigned.
- Glyceraldehyde 3-phosphate + H+ + Pyruvate → CO2 + 1-deoxy-D-xylulose 5-phosphate in the cytosol. 1-deoxy-D-xylulose 5-phosphate synthase (EC 2.2.1.7), encoded by WP_072910751.1.
- 1-deoxy-D-xylulose 5-phosphate + H+ + NADPH → 2-C-methyl-D-erythritol 4-phosphate + NADP+ in the cytosol. 1-deoxy-D-xylulose reductoisomerase (EC 1.1.1.267), encoded by WP_072915148.1.
- 2-C-methyl-D-erythritol 4-phosphate + CTP + H+ → 4-(cytidine 5'-diphospho)-2-C-methyl-D-erythritol + Diphosphate in the cytosol. 2-C-methyl-D-erythritol 4-phosphate cytidylyltransferase (EC 2.7.7.60), encoded by WP_072917578.1.
- 4-(cytidine 5'-diphospho)-2-C-methyl-D-erythritol + ATP → 2-phospho-4-(cytidine 5'-diphospho)-2-C-methyl-D-erythritol + ADP + H+ in the cytosol. 4-(cytidine 5'-diphospho)-2-C-methyl-D-erythritol kinase (EC 2.7.1.148), encoded by WP_072912719.1.
- 2-phospho-4-(cytidine 5'-diphospho)-2-C-methyl-D-erythritol → 2-C-methyl-D-erythritol 2,4-cyclodiphosphate + CMP in the cytosol. 2-C-methyl-D-erythritol 2,4-cyclodiphosphate synthase (EC 4.6.1.12), encoded by WP_072917580.1.
- 2-C-methyl-D-erythritol 2,4-cyclodiphosphate + NADH → 1-hydroxy-2-methyl-2-(E)-butenyl 4-diphosphate + H2O + NAD+ in the cytosol. 2C-methyl-D-erythritol 2,4 cyclodiphosphate dehydratase, encoded by WP_072915143.1.
- H+ + 1-hydroxy-2-methyl-2-(E)-butenyl 4-diphosphate + NADH → Dimethylallyl diphosphate + H2O + NAD+ in the cytosol. 1-hydroxy-2-methyl-2-(E)-butenyl 4-diphosphate reductase (dmpp) (EC 1.17.1.2), encoded by WP_084082368.1.
- Dimethylallyl diphosphate + Isopentenyl diphosphate → Geranyl diphosphate + Diphosphate in the cytosol. Dimethylallyltranstransferase (EC 2.5.1.1), encoded by WP_072910752.1.
- Geranyl diphosphate + Isopentenyl diphosphate → Farnesyl diphosphate + Diphosphate in the cytosol. Geranyltranstransferase (EC 2.5.1.10), encoded by WP_072910513.1 or WP_072910752.1.
- Farnesyl diphosphate + 5 Isopentenyl diphosphate → All-trans-Octaprenyl diphosphate + 5 Diphosphate in the cytosol. Octaprenyl pyrophosphate synthase (EC 2.5.1.90), encoded by WP_072911090.1.
- 1,4-Dihydroxy-2-naphthoate + All-trans-Octaprenyl diphosphate → 2-Demethylmenaquinone 8 + CO2 + H+ + Diphosphate in the cytosol. 1,4-dihydroxy-2-naphthoate octaprenyltransferase, encoded by WP_072913051.1.
- 2-Demethylmenaquinone 8 + S-Adenosyl-L-methionine → S-Adenosyl-L-homocysteine + H+ + Menaquinone 8 in the cytosol. S-adenosylmethione:2-demethylmenaquinone methyltransferase, encoded by WP_072915831.1.
- L-Aspartate + Menaquinone 8 → H+ + Iminoaspartate + Menaquinol 8 in the cytosol. L-aspartate oxidase, encoded by WP_072917328.1.
- Dihydroxyacetone phosphate + Iminoaspartate → 2 H2O + Phosphate + Quinolinate in the cytosol. Quinolinate synthase (EC 2.5.1.72), encoded by WP_072917329.1.
- 2 H+ + 5-Phospho-alpha-D-ribose 1-diphosphate + Quinolinate → CO2 + Nicotinate D-ribonucleotide + Diphosphate in the cytosol. Nicotinate-nucleotide diphosphorylase (carboxylating) (EC 2.4.2.19), encoded by WP_072917326.1.
- 1,4-Dihydroxy-2-naphthoate + H+ + All-trans-Octaprenyl diphosphate → 2-Demethylmenaquinol 8 + CO2 + Diphosphate in the cytosol. 1,4-dihydroxy-2-naphthoate octaprenyltransferase (EC 2.5.1.74), encoded by WP_072913051.1 or WP_072917908.1.
- 2-Demethylmenaquinol 8 + S-Adenosyl-L-methionine → S-Adenosyl-L-homocysteine + H+ + Menaquinol 8 in the cytosol. S-adenosylmethione:2-demthylmenaquinole methyltransferase (menaquinone 8) (EC 2.1.1.163), encoded by WP_072915347.1 or WP_072915831.1 or WP_072915886.1.
- Farnesyl diphosphate + 8 Isopentenyl diphosphate → 8 Diphosphate + Undecaprenyl diphosphate in the cytosol. Undecaprenyl diphosphate synthase (EC 2.5.1, 2.5.1.31, 2.5.1.), encoded by WP_072910513.1 or WP_072915153.1.
- Isopentenyl diphosphate ⇌ Dimethylallyl diphosphate in the cytosol. Isopentenyl-diphosphate D-isomerase (EC 5.3.3.2), encoded by WP_072911725.1.
- H+ + 1-hydroxy-2-methyl-2-(E)-butenyl 4-diphosphate + NADH → H2O + Isopentenyl diphosphate + NAD+ in the cytosol. 1-hydroxy-2-methyl-2-(E)-butenyl 4-diphosphate reductase (ipdp) (EC 1.17.1.2), encoded by WP_084082368.1.
- ATP + L-Cysteine + 1-deoxy-D-xylulose 5-phosphate + L-Tyrosine → 4-Methyl-5-(2-phosphoethyl)-thiazole + L-Alanine + AMP + CO2 + H+ + H2O + Diphosphate + 4-Hydroxy-benzyl alcohol in the cytosol. Thiazole phosphate synthesis, encoded by WP_072911349.1 or WP_072911352.1 or WP_072917781.1.
- 2-Methyl-4-amino-5-hydroxymethylpyrimidine diphosphate + 4-Methyl-5-(2-phosphoethyl)-thiazole + H+ → Diphosphate + Thiamin monophosphate in the cytosol. Thiamine-phosphate diphosphorylase (EC 2.5.1.3), encoded by WP_072911346.1 or WP_072917750.1.
- ATP + Thiamin monophosphate → ADP + Thiamine diphosphate in the cytosol. Thiamine-phosphate kinase (EC 2.7.4.16), no gene assigned.
- L-Alanine + Pyridoxal 5'-phosphate → Pyridoxamine 5'-phosphate + Pyruvate in the cytosol. Alanine transaminase, encoded by WP_072914071.1.
- H2O + O2 + Pyridoxamine 5'-phosphate → Hydrogen peroxide + Ammonium + Pyridoxal 5'-phosphate in the cytosol. Pyridoxamine 5'-phosphate oxidase (EC 1.4.3.5), encoded by WP_072915376.1.
- D-Alanine + Pyridoxal 5'-phosphate → Pyridoxamine 5'-phosphate + Pyruvate in the cytosol. D-alanine transaminase, encoded by WP_072914071.1.
- ATP + L-Glutamate + TRNA (Glu) → AMP + L-Glutamyl-tRNA(Glu) + Diphosphate in the cytosol. Glutamyl-tRNA synthetase (EC 6.1.1.24), encoded by WP_072917588.1.
- L-Glutamyl-tRNA(Glu) + H+ + NADPH → L-Glutamate 1-semialdehyde + NADP+ + TRNA (Glu) in the cytosol. Glutamyl-tRNA reductase (EC 1.2.1.70), encoded by WP_072911029.1.
- L-Glutamate 1-semialdehyde ⇌ 5-Amino-4-oxopentanoate in the cytosol. Glutamate-1-semialdehyde aminotransferase (EC 5.4.3.8), encoded by WP_072911018.1.
- 2 5-Amino-4-oxopentanoate → H+ + 2 H2O + Porphobilinogen in the cytosol. Porphobilinogen synthase (EC 4.2.1.24), encoded by WP_072911024.1.
- H2O + 4 Porphobilinogen → Hydroxymethylbilane + 4 Ammonium in the cytosol. Hydroxymethylbilane synthase (EC 4.3.1.8), encoded by WP_072911027.1.
- Hydroxymethylbilane → H2O + Uroporphyrinogen III in the cytosol. Uroporphyrinogen-III synthase (EC 4.2.1.75), encoded by WP_072911265.1.
- 2 S-Adenosyl-L-methionine + Uroporphyrinogen III → 2 S-Adenosyl-L-homocysteine + Dihydrosirohydrochlorin + H+ in the cytosol. Uroporphyrinogen methyltransferase (EC 2.1.1.107), encoded by WP_072911030.1 or WP_072911265.1.
- Dihydrosirohydrochlorin + NAD+ → H+ + NADH + Sirohydrochlorin in the cytosol. Sirohydrochlorin dehydrogenase (NAD) (EC 1.3.1.76), encoded by WP_072911030.1.
- Fe2+ + Sirohydrochlorin → 3 H+ + Siroheme in the cytosol. Sirohydrochlorin ferrochelatase (EC 4.99.1.4), encoded by WP_072911030.1.
- 4 H+ + Uroporphyrinogen III → 4 CO2 + Coproporphyrinogen III in the cytosol. Uroporphyrinogen decarboxylase (uroporphyrinogen III) (EC 4.1.1.37), no gene assigned.
- Coproporphyrinogen III + 2 H+ + O2 → 2 CO2 + 2 H2O + Protoporphyrinogen IX in the cytosol. Coproporphyrinogen oxidase (O2 required) (EC 1.3.3.3), encoded by WP_072911294.1 or WP_072915504.1 or WP_084082255.1.
- 1.5 O2 + Protoporphyrinogen IX → 3 H2O + Protoporphyrin in the cytosol. Protoporphyrinogen oxidase (aerobic) (EC 1.3.3.4), encoded by WP_072914060.1.
- Fe2+ + Protoporphyrin → 2 H+ + Protoheme in the cytosol. Ferrochelatase (EC 4.99.1.1), no gene assigned.
- L-Glutamate + 2-Oxo-3-hydroxy-4-phosphobutanoate ⇌ 2-Oxoglutarate + O-Phospho-4-hydroxy-L-threonine in the cytosol. O-Phospho-4-hydroxy-L-threonine:2-oxoglutarate aminotransferase (EC 2.6.1.52), no gene assigned.
- H2O + O-Phospho-4-hydroxy-L-threonine → 4-Hydroxy-L-threonine + Phosphate in the cytosol. 4-Hydroxy-L-threonine synthase (EC 4.2.3.1), encoded by WP_072914634.1.
- 4-Hydroxy-L-threonine + ATP → ADP + H+ + O-Phospho-4-hydroxy-L-threonine in the cytosol. 4-Hydroxy-L-threonine kinase (EC 2.7.1), no gene assigned.
- 5-amino-1-(5-phospho-D-ribosyl)imidazole + H2O + NAD+ → 4-Amino-2-methyl-5-phosphomethylpyrimidine + 2 Formate + 3 H+ + NADH in the cytosol. 4-amino-2-methyl-5-phosphomethylpyrimidine synthetase, encoded by WP_072912929.1.
- 4-Amino-2-methyl-5-phosphomethylpyrimidine + ATP → 2-Methyl-4-amino-5-hydroxymethylpyrimidine diphosphate + ADP in the cytosol. Phosphomethylpyrimidine kinase (EC 2.7.4.7), encoded by WP_072910597.1 or WP_072917747.1.
- L-Aspartate + H+ → Beta-Alanine + CO2 in the cytosol. Aspartate 1-decarboxylase (EC 4.1.1.15), encoded by WP_072917331.1 or WP_084082467.1.
- Beta-Alanine + ATP + (R)-Pantoate → AMP + H+ + (R)-Pantothenate + Diphosphate in the cytosol. Pantothenate synthase (EC 6.3.2.1), encoded by WP_072917332.1.
- ATP + (R)-Pantothenate → D-4'-Phosphopantothenate + ADP + H+ in the cytosol. Pantothenate kinase (EC 2.7.1.33), encoded by WP_084082501.1.
- D-4'-Phosphopantothenate + CTP + L-Cysteine → N-((R)-4-Phosphopantothenoyl)-L-cysteine + CMP + H+ + Diphosphate in the cytosol. Phosphopantothenate-cysteine ligase (EC 6.3.2.5), encoded by WP_072910479.1.
- N-((R)-4-Phosphopantothenoyl)-L-cysteine + H+ → CO2 + Pantetheine 4'-phosphate in the cytosol. Phosphopantothenoylcysteine decarboxylase (EC 4.1.1.36), encoded by WP_072910479.1.
- ATP + H+ + Pantetheine 4'-phosphate → Dephospho-CoA + Diphosphate in the cytosol. Pantetheine-phosphate adenylyltransferase (EC 2.7.7.3), encoded by WP_072916894.1.
- ATP + Dephospho-CoA → ADP + CoA + H+ in the cytosol. Dephospho-CoA kinase (EC 2.7.1.24), encoded by WP_072910616.1 or WP_072916383.1.
- L-Aspartate + Ubiquinone-8 → H+ + Iminoaspartate + Ubiquinol-8 in the cytosol. L-aspartate oxidase, encoded by WP_072917328.1.
- L-Aspartate + Fumarate → H+ + Iminoaspartate + Succinate in the cytosol. L-aspartate oxidase (EC 1.5.99), encoded by WP_072917328.1.
- L-Aspartate + O2 → H+ + Hydrogen peroxide + Iminoaspartate in the cytosol. L-aspartate oxidase (EC 1.4.3.16), encoded by WP_072917328.1.
- Dethiobiotin + 2 Sulfur ⇌ Biotin + Hydrogen sulfide in the cytosol. Biotin synthase (EC 2.8.1.6), encoded by WP_072917784.1.
- S-Adenosyl-L-methionine + Dethiobiotin + Sulfur → Biotin + 5'-Deoxyadenosine + H+ + L-Methionine in the cytosol. Biotin synthase (EC 2.8.1.6), encoded by WP_072916701.1.
- 5'-Deoxyadenosine + H2O → 5'-deoxyribose + Adenine in the cytosol. 5'-deoxyadenosine nuclosidase, no gene assigned.
- GTP + H2O → Cyclic pyranopterin monophosphate + Diphosphate in the cytosol. Cyclic pyranopterin monophosphate synthase (EC 4.1.99.18), encoded by (WP_072910679.1 and WP_072917503.1) or (WP_072912983.1 and WP_072917503.1) or (WP_072917501.1 and WP_072917503.1).
- Cyclic pyranopterin monophosphate + Cu2+ + 2 MoaD Protein with thiocarboxylate → 5 H+ + 2 MoaD Protein with carboxylate + Molybdopterin in the cytosol. Molybdopterin synthase, encoded by WP_072917494.1 and WP_072917506.1.
- ATP + H+ + MoaD Protein with carboxylate → MoaD Protein with bound AMP + Diphosphate in the cytosol. Molybdopterin synthase sulfurylase, encoded by WP_072911006.1.
- IscS with bound sulfur + MoaD Protein with bound AMP + NADH → AMP + IscS sulfur acceptor protein + MoaD Protein with thiocarboxylate + NAD+ in the cytosol. MoaD sulfuration (nadh, assumed), encoded by WP_072910871.1 and WP_072917494.1.
- L-Cysteine + IscS sulfur acceptor protein → L-Alanine + IscS with bound sulfur in the cytosol. ISC Cysteine desulfuration, encoded by WP_072910871.1.
- [2Fe-1S] desulfurated iron-sulfur cluster + IscS with bound sulfur + IscU scaffold protein → 4 H+ + IscS sulfur acceptor protein + IscU with bound [2Fe-2S] cluster in the cytosol. ISC [2Fe-2S] regeneration, encoded by WP_072910863.1 and WP_072910871.1.
- FADH2 + 2 Fe2+ + 2 IscS with bound sulfur + IscU with bound [2Fe-2S] cluster → FAD + 6 H+ + 2 IscS sulfur acceptor protein + IscU with two bound [2Fe-2S] clusters in the cytosol. ISC [2Fe-2S] Synthesis II, no gene assigned.
- FADH2 + 2 H+ + IscU with two bound [2Fe-2S] clusters → FAD + IscU with bound [4Fe-4S] cluster in the cytosol. ISC [4Fe-4S] Reduction, encoded by WP_072910863.1.
- 4 H+ + IscU with bound [4Fe-4S] cluster → [4Fe-4S] iron-sulfur cluster + IscU scaffold protein in the cytosol. ISC [4Fe-4S] Transfer, no gene assigned.
- [4Fe-4S] iron-sulfur cluster + 2 S-Adenosyl-L-methionine + H+ + NAD+ + Octanoate (protein bound) → [2Fe-2S] iron-sulfur cluster + 2 5'-Deoxyadenosine + 2 Fe2+ + Lipoate (protein bound) + 2 L-Methionine + NADH in the cytosol. Lipoate synthase, encoded by WP_072913079.1.
- [2Fe-2S] iron-sulfur cluster + S-Adenosyl-L-methionine + Dethiobiotin → [2Fe-1S] desulfurated iron-sulfur cluster + Biotin + 5'-Deoxyadenosine + H+ + L-Methionine in the cytosol. Biotin synthase, encoded by WP_072916701.1.
- ATP + H+ + Molybdopterin → Adenylated molybdopterin + Diphosphate in the cytosol. Molybdopterin adenylyltransferase (EC 2.7.7.75), encoded by WP_072915357.1.
- Molybdenum cofactor + Adenylated molybdopterin → AMP + Bis-molybdenum cofactor + Cu2+ in the cytosol. Bis-molybdenum cofactor synthase, encoded by WP_072910957.1 or WP_072915350.1.
- Bis-molybdenum cofactor + GTP + H+ → Bis-molybdopterin mono-guanine dinucleotide + Diphosphate in the cytosol. Bis-molybdopterin guanine dinucleotide synthase (single GDP), encoded by WP_072910584.1 or WP_072910698.1 or WP_072910955.1.
- Bis-molybdopterin mono-guanine dinucleotide + GTP + H+ → Bis-molybdopterin guanine dinucleotide + Diphosphate in the cytosol. Bis-molybdopterin guanine dinucleotide synthase, encoded by WP_072910584.1 or WP_072910698.1 or WP_072910955.1.
- 2 H+ + Molybdate + Adenylated molybdopterin → AMP + Cu2+ + H2O + Molybdenum cofactor in the cytosol. Molybdenum cofactor synthase, encoded by WP_072910957.1 or WP_072915350.1.
- D-Ribulose 5-phosphate → 3,4-dihydroxy-2-butanone 4-phosphate + Formate + H+ in the cytosol. 3,4-Dihydroxy-2-butanone-4-phosphate synthase (EC 4.1.99.12), encoded by WP_072916901.1 or WP_072916911.1.
- 4-(1-D-Ribitylamino)-5-aminouracil + 3,4-dihydroxy-2-butanone 4-phosphate → 6,7-Dimethyl-8-(1-D-ribityl)lumazine + 2 H2O + Phosphate in the cytosol. Riboflavin synthase (EC 2.5.1.78), encoded by WP_072916909.1 or (WP_072916909.1 and WP_072916983.1).
- 2 6,7-Dimethyl-8-(1-D-ribityl)lumazine → 4-(1-D-Ribitylamino)-5-aminouracil + Riboflavin in the cytosol. Riboflavin synthase (EC 2.5.1.9), encoded by WP_072916909.1 or WP_072916983.1 or (WP_072916909.1 and WP_072916983.1).
- ATP + Riboflavin → ADP + FMN + H+ in the cytosol. Riboflavin kinase (EC 2.7.1.26), encoded by WP_072915105.1.
- ATP + FMN + H+ → FAD + Diphosphate in the cytosol. FMN adenylyltransferase (EC 2.7.7.2), encoded by WP_072915105.1.
- FMN + H+ + NADH → Reduced FMN + NAD+ in the cytosol. FMN reductase (EC 1.5.1.42), encoded by WP_084082401.1.
- D-Erythrose 4-phosphate + H2O + NAD+ ⇌ 4-Phospho-D-erythronate + 2 H+ + NADH in the cytosol. Erythrose 4-phosphate dehydrogenase (EC 1.2.1.72), encoded by WP_072912840.1.
- 4-Phospho-D-erythronate + NAD+ ⇌ H+ + NADH + 2-Oxo-3-hydroxy-4-phosphobutanoate in the cytosol. Erythronate 4-phosphate (4per) dehydrogenase (EC 1.1.1.290), no gene assigned.
- GTP + H2O → 2-Amino-4-hydroxy-6-(erythro-1,2,3-trihydroxypropyl)dihydropteridine triphosphate + Formate + H+ in the cytosol. GTP cyclohydrolase I (EC 3.5.4.16), encoded by WP_072910473.1.
- 2-Amino-4-hydroxy-6-(erythro-1,2,3-trihydroxypropyl)dihydropteridine triphosphate + H2O → Dihydroneopterin monophosphate + H+ + Diphosphate in the cytosol. Dihydroneopterin triphosphate pyrophosphatase (EC 3.6.1.67), encoded by WP_072913976.1 or WP_072916387.1 or WP_072916998.1.
- Dihydroneopterin monophosphate + H2O → Dihydroneopterin + Phosphate in the cytosol. Dihydroneopterin monophosphate dephosphorylase (EC 3.6.1.-), encoded by WP_072910540.1 or WP_072913976.1 or WP_072916998.1.
- Dihydroneopterin ⇌ 6-hydroxymethyl dihydropterin + Glycolaldehyde in the cytosol. Dihydroneopterin aldolase reversible (EC 4.1.2.25), encoded by WP_072914042.1.
- 6-hydroxymethyl dihydropterin + ATP → 6-hydroxymethyl-dihydropterin pyrophosphate + AMP + H+ in the cytosol. 6-hydroxymethyl-dihydropterin pyrophosphokinase (EC 2.7.6.3), encoded by WP_072917798.1.
- GTP + 3 H2O → 2,5-Diamino-6-(ribosylamino)-4-(3H)-pyrimidinone 5'-phosphate + Formate + 2 H+ + Diphosphate in the cytosol. GTP cyclohydrolase II (25drapp) (EC 3.5.4.25), encoded by WP_072916911.1.
- 2,5-Diamino-6-(ribosylamino)-4-(3H)-pyrimidinone 5'-phosphate + H+ + H2O → 5-Amino-6-(5'-phosphoribosylamino)uracil + Ammonium in the cytosol. Diaminohydroxyphosphoribosylaminopryrimidine deaminase (25drapp) (EC 3.5.4.26), encoded by WP_072916914.1.
- 5-Amino-6-(5'-phosphoribosylamino)uracil + H+ + NADPH → 5-Amino-6-(5'-phosphoribitylamino)uracil + NADP+ in the cytosol. 5-amino-6-(5-phosphoribosylamino)uracil reductase (EC 1.1.1.193), encoded by WP_072916914.1.
- 5-Amino-6-(5'-phosphoribitylamino)uracil + H2O → 4-(1-D-Ribitylamino)-5-aminouracil + Phosphate in the cytosol. Pyrimidine phosphatase (EC 3.1.3.-), no gene assigned.
- ATP + GTP → AMP + Guanosine 3'-diphosphate 5'-triphosphate + H+ in the cytosol. GTP diphosphokinase (EC 2.7.6.5), encoded by WP_072910564.1 or WP_072910901.1.
- Guanosine 3'-diphosphate 5'-triphosphate + H2O → GTP + Diphosphate in the cytosol. Guanosine 3'-diphosphate 5'-triphosphate 3'-diphosphatase (EC 3.1.7.2), no gene assigned.
- 4-Methyl-5-(2-hydroxyethyl)-thiazole + ATP → 4-Methyl-5-(2-phosphoethyl)-thiazole + ADP + H+ in the cytosol. Hydroxyethylthiazole kinase (EC 2.7.1.50), encoded by WP_072917760.1.
- 4-Amino-5-hydroxymethyl-2-methylpyrimidine + ATP → 4-Amino-2-methyl-5-phosphomethylpyrimidine + ADP + H+ in the cytosol. Hydroxymethylpyrimidine kinase (ATP) (EC 2.7.1.49), encoded by WP_072910597.1 or WP_072917747.1.
- Chorismate ⇌ Isochorismate in the cytosol. Isochorismate synthase (EC 5.4.4.2), no gene assigned.
- H+ + Octanoyl-ACP (n-C8:0ACP) → Acyl carrier protein + Octanoate (protein bound) in the cytosol. Lipoyl(octanoyl) transferase, encoded by WP_072913077.1.
- 3-Methyl-2-oxobutanoate + H2O + 5,10-Methylenetetrahydrofolate → 2-Dehydropantoate + 5,6,7,8-Tetrahydrofolate in the cytosol. 3-methyl-2-oxobutanoate hydroxymethyltransferase (EC 2.1.2.11), encoded by WP_072917334.1.
- 2-Dehydropantoate + H+ + NADPH → NADP+ + (R)-Pantoate in the cytosol. 2-dehydropantoate 2-reductase (EC 1.1.1.169), encoded by WP_072911470.1.
- H2O + NAD+ → AMP + 2 H+ + NMN in the cytosol. NAD diphosphatase (EC 3.6.1.9), encoded by WP_072912230.1 or WP_072917745.1.
- ATP + H+ + NMN → NAD+ + Diphosphate in the cytosol. Nicotinamide-nucleotide adenylyltransferase (EC 2.7.7.18), no gene assigned.
- ATP + NAD+ → ADP + H+ + NADP+ in the cytosol. NAD kinase (EC 2.7.1.23), encoded by WP_072910748.1.
- ATP + Deamino-NAD+ + Ammonium → AMP + H+ + NAD+ + Diphosphate in the cytosol. NAD synthase (nh3) (EC 6.3.1.5), encoded by WP_072910436.1 or WP_072910681.1.
- ATP + N Ribosylnicotinamide C11H15N2O5 → ADP + H+ + NMN in the cytosol. Ribosylnicotinamide kinase (EC 2.7.1.22), no gene assigned.
- 2-Succinyl-6-hydroxy-2,4-cyclohexadiene-1-carboxylate → H2O + O-Succinylbenzoate in the cytosol. O-succinylbenzoate-CoA synthase (EC 4.2.1.113), encoded by WP_084082493.1.
- ATP + CoA + O-Succinylbenzoate → AMP + Diphosphate + O-Succinylbenzoyl-CoA in the cytosol. O-succinylbenzoate-CoA ligase (EC 6.2.1.26), no gene assigned.
- H+ + O-Succinylbenzoyl-CoA → 1,4-dihydroxy-2-napthoyl-CoA + H2O in the cytosol. 1,4-dihydroxy-2-napthoyl-CoA synthase, no gene assigned.
- 1,4-dihydroxy-2-napthoyl-CoA + H2O → CoA + 1,4-Dihydroxy-2-naphthoate + H+ in the cytosol. 1,4-dihydroxy-2-napthoyl-CoA thioesterase, encoded by WP_072912039.1.

Genes: WP_072914634.1, WP_072915375.1, WP_072911001.1, WP_072913022.1, WP_072914071.1, WP_072915347.1, WP_072915831.1, WP_072915886.1, WP_072912929.1, WP_072916914.1, WP_072917331.1, WP_084082467.1, WP_072917328.1, WP_072910957.1, WP_072915350.1, WP_072910584.1, WP_072910698.1, WP_072910955.1, WP_072917784.1, WP_072916701.1, WP_072912719.1, WP_072910679.1, WP_072917503.1, WP_072912983.1, WP_072917501.1, WP_072911294.1, WP_072915504.1, WP_084082255.1, WP_072916901.1, WP_072916911.1, WP_072914992.1, WP_072913051.1, WP_072917908.1, WP_072912039.1, WP_072914042.1, WP_072917801.1, WP_072910752.1, WP_084082368.1, WP_072910540.1, WP_072913976.1, WP_072916998.1, WP_072916387.1, WP_072910616.1, WP_072916383.1, WP_072911470.1, WP_072915148.1, WP_072910751.1, WP_072912840.1, WP_072915105.1, WP_084082401.1, WP_072911018.1, WP_072911029.1, WP_072917588.1, WP_072910513.1, WP_072910473.1, WP_072910564.1, WP_072910901.1, WP_072917760.1, WP_072911027.1, WP_072910597.1, WP_072917747.1, WP_072917798.1, WP_072910863.1, WP_072910871.1, WP_072911725.1, WP_072913077.1, WP_072913079.1, WP_072915143.1, WP_072917580.1, WP_072917578.1, WP_072917494.1, WP_072917334.1, WP_072915357.1, WP_072917506.1, WP_072911006.1, WP_072912230.1, WP_072917745.1, WP_072910748.1, WP_072910436.1, WP_072910681.1, WP_072917326.1, WP_072911090.1, WP_072917332.1, WP_084082501.1, WP_072911024.1, WP_072910479.1, WP_072914060.1, WP_072916894.1, WP_072915376.1, WP_072917329.1, WP_072916909.1, WP_072916983.1, WP_072911030.1, WP_084082493.1, WP_072911349.1, WP_072911352.1, WP_072917781.1, WP_072911346.1, WP_072917750.1, WP_072915153.1, WP_072911265.1